Mureine biosynthesis in Dactylococcopsis salina PCC 8305

Genome GCF_000317615.1 (Cyanobacteriota); 11 of 11 orthologous groups present.

- MurA, UDP-N-acetylglucosamine enolpyruvyl transferase (COG0766; EC 2.5.1.7): DACSA_RS01770 (WP_015228137.1, 443 aa)
  phosphoenolpyruvate + UDP-N-acetyl-alpha-D-glucosamine = UDP-N-acetyl-3-O-(1-carboxyvinyl)-alpha-D-glucosamine + phosphate
- MurB, UDP-N-acetylmuramate dehydrogenase (COG0812; 1.3.1.98): DACSA_RS06515 (WP_015228985.1, 301 aa)
  UDP-N-acetyl-alpha-D-muramate + NADP(+) = UDP-N-acetyl-3-O-(1-carboxyvinyl)-alpha-D-glucosamine + NADPH + H(+)
- MurC, UDP-N-acetylmuramate-alanine ligase (COG0773; EC 6.3.2.8): DACSA_RS06520 (WP_015228986.1, 477 aa)
  UDP-N-acetyl-alpha-D-muramate + L-alanine + ATP = UDP-N-acetyl-alpha-D-muramoyl-L-alanine + ADP + phosphate + H(+)
- MurD, UDP-N-acetylmuramoylalanine-D-glutamate ligase (COG0771; EC 6.3.2.9): DACSA_RS03495 (WP_015228449.1, 450 aa)
  UDP-N-acetyl-alpha-D-muramoyl-L-alanine + D-glutamate + ATP = UDP-N-acetyl-alpha-D-muramoyl-L-alanyl-D-glutamate + ADP + phosphate + H(+)
- MurE, UDP-N-acetylmuramyl tripeptide synthase (COG0769; EC 6.3.2.13): DACSA_RS06560 (WP_015228994.1, 446 aa), DACSA_RS16850 (WP_015230901.1, 495 aa)
  UDP-N-acetyl-alpha-D-muramoyl-L-alanyl-D-glutamate + meso-2,6-diaminopimelate + ATP = UDP-N-acetyl-alpha-D-muramoyl-L-alanyl-gamma-D-glutamyl-meso-2,6-diaminopimelate + ADP + phosphate + H(+)
- MurF, UDP-N-acetylmuramyl pentapeptide synthase (COG0770; EC 6.3.2.10): DACSA_RS04120 (WP_015228562.1, 450 aa)
  UDP-N-acetyl-alpha-D-muramoyl-L-alanyl-gamma-D-glutamyl-L-lysine + D-alanyl-D-alanine + ATP = UDP-N-acetyl-alpha-D-muramoyl-L-alanyl-gamma-D-glutamyl-L-lysyl-D-alanyl-D-alanine + ADP + phosphate + H(+)
- Rfe, UDP-N-acetylmuramyl pentapeptide phosphotransferase/UDP-N-acetylglucosamine-1-phosphate transferase (COG0472; EC 2.7.8.13): DACSA_RS05860 (WP_198007644.1, 341 aa), DACSA_RS11465 (WP_015229912.1, 359 aa), DACSA_RS14550 (WP_015230487.1, 352 aa)
  UDP-N-acetyl-alpha-D-muramoyl-L-alanyl-gamma-D-glutamyl-L-lysyl-D-alanyl-D-alanine + di-trans,octa-cis-undecaprenyl phosphate = Mur2Ac(oyl-L-Ala-gamma-D-Glu-L-Lys-D-Ala-D-Ala)-di-trans,octa-cis-undecaprenyl diphosphate + UMP
- MurG, UDP-N-acetylglucosamine:LPS N-acetylglucosamine transferase (COG0707; EC 2.4.1.227): DACSA_RS05555 (WP_015228804.1, 355 aa)
  Mur2Ac(oyl-L-Ala-gamma-D-Glu-L-Lys-D-Ala-D-Ala)-di-trans,octa-cis-undecaprenyl diphosphate + UDP-N-acetyl-alpha-D-glucosamine = beta-D-GlcNAc-(1->4)-Mur2Ac(oyl-L-Ala-gamma-D-Glu-L-Lys-D-Ala-D-Ala)-di-trans,octa-cis-undecaprenyl diphosphate + UDP + H(+)
- MurI, Glutamate racemase (COG0796; EC 5.1.1.3): DACSA_RS09235 (WP_041235411.1, 276 aa)
  L-glutamate = D-glutamate
- DdlA, D-alanine-D-alanine ligase (COG1181; EC 6.3.2.4): DACSA_RS05875 (WP_015228867.1, 346 aa), DACSA_RS15175 (WP_015230593.1, 349 aa)
  2 D-alanine + ATP = D-alanyl-D-alanine + ADP + phosphate + H(+)
- Alr, Alanine racemase (COG0787; EC 5.1.1.1): DACSA_RS07275 (WP_232225284.1, 390 aa)
  L-alanine = D-alanine
